PCBD1: predicted functional interactions
Reactome functional interaction network. Organism: Homo sapiens.

- PCBD1 has a predicted functional interaction (classifier score) with HNF1A (0.91), HNF1B (0.93), PCBD2 (0.97).